Cell wall organisation > cell wall proteins > expansin activities > beta-class expansin
Acer truncatum, MapMan bin assignment (PLAZA 5.0)

Identifier: 21.4.2.3
Parent bin: Cell wall organisation > cell wall proteins > expansin activities

Genes assigned to this bin (1):
- Atru.chr6.3007
